One subsystem of EMBL GEMs Stappia stellulata DSM 5886, a genome-scale metabolic model of Stappia stellulata DSM 5886: 3 reactions and 3 genes.
The model file names no subsystems; reactions are grouped by the subsystem or pathway that their identifiers have in BiGG, VMH, KEGG or MetaCyc, so a group may be only a fragment of its pathway.

1. Betaine-aldehyde dehydrogenase, EC 1.2.1.8
   Betaine aldehyde + H2O + NAD+ => Glycine betaine + 2 H+ + NADH  (cytosol)
   Genes: WP_029059995.1 or WP_029060086.1

2. Glycine-cleavage complex, EC 1.4.4.2
   Glycine + H+ + Lipoylprotein => CO2 + S Aminomethyldihydrolipoylprotein  (cytosol)

3. SER AL, EC 4.3.1.19
   L-Serine => H+ + Pyruvate + Ammonia  (cytosol)
   Genes: WP_029058476.1

Subsystem: Glycine, serine and threonine metabolism